5-phospho-alpha-D-ribose 1-diphosphate biosynthesis in Ramlibacter humi

Class: Metabolic intermediate biosynthesis. Proteins placed by automatic annotation (unreviewed entries).

Sub-pathway: 5-phospho-alpha-D-ribose 1-diphosphate from D-ribose 5-phosphate (route I)
Step 1 of 1: ribose-phosphate diphosphokinase (EC 2.7.6.1). Genes: prs (EZ216_08640, A0A4Z0BZI6)
  D-ribose 5-phosphate + ATP = 5-phospho-alpha-D-ribose 1-diphosphate + AMP + H(+) [RHEA:15609]
